Ethylene mediated signaling

Organism: Solanum lycopersicum
Source: Plant Reactome R-SLY-5225756; GO: ethylene-activated signaling pathway (GO:0009873)

Inferred computationally, by protein orthology, from the curated rice pathway; names of forms and residue numbers follow that pathway's proteins.

Part of: Ethylene biosynthesis and signaling

Steps:

Reaction 1: Transcription of OsETR2
Outputs: Homologues of OsETR2
Compartment: nucleoplasm
Positive regulators: Homologues of OsERF1
Where:
  Homologues of OsETR2 = any of ETR7, ETR6, ETR5, ETR4
  Homologues of OsERF1 = any of ERF-A4, ERF-A2, ERF-A5, ERF-A1, Solyc05g052050.1

Participating genes (9): ERF-A1, ERF-A2, ERF-A4, ERF-A5, ETR4, ETR5, ETR6, ETR7, Solyc05g052050.1